AMP biosynthesis via de novo pathway in Allomicrovenator marinus

Class: Purine metabolism. Proteins placed by automatic annotation (unreviewed entries).

Sub-pathway: AMP from IMP
Step 1 of 2: adenylosuccinate synthase (EC 6.3.4.4). Genes: purA (FRD01_02100, A0A5B8XLR5)
  IMP + L-aspartate + GTP = N(6)-(1,2-dicarboxyethyl)-AMP + GDP + phosphate + 2 H(+) [RHEA:15753]
Step 2 of 2: adenylosuccinate lyase (EC 4.3.2.2). Genes: FRD01_03325 (A0A5B8XQG4)
  (2S)-2-[5-amino-1-(5-phospho-beta-D-ribosyl)imidazole-4-carboxamido]succinate = 5-amino-1-(5-phospho-beta-D-ribosyl)imidazole-4-carboxamide + fumarate [RHEA:23920]
  N(6)-(1,2-dicarboxyethyl)-AMP = fumarate + AMP [RHEA:16853]
